A KEGG organism pathway
Organism: Bartonella taylorii (Prokaryotes > Bacteria > Alphaproteobacteria > Bartonella)
Projected from a reference pathway through KEGG orthologs, so not all of it need apply to this organism.

## Reactions
- L-Methionine => S-Adenosyl-L-methionine. Orthophosphate + Diphosphate + S-Adenosyl-L-methionine <=> ATP + L-Methionine + H2O (R00177, EC 2.5.1.6). Catalysed by S-adenosylmethionine synthetase: metK (LAJ60_07285).
- 3-Dehydroshikimate => 3,5-Dehydroshikimate. 3-Dehydroshikimate + NADP+ <=> 3,5-Dehydroshikimate + NADPH + H+ (R12885, EC 1.1.1.25). Catalysed by shikimate dehydrogenase: LAJ60_06235.

The pathway described above: Biosynthesis of various plant secondary metabolites - Bartonella taylorii
KEGG pathway btay00999
Class: Metabolism > Biosynthesis of other secondary metabolites
